Pinene, camphor and geraniol degradation - Paucimonas lemoignei
KEGG pathway plg00907
Organism: Paucimonas lemoignei (Prokaryotes > Bacteria > Betaproteobacteria > Paucimonas)
Genes are placed on KEGG's reference pathway by orthology. The organism may not use every step.
Class: Metabolism > Metabolism of terpenoids and polyketides

Reactions
  3-Hydroxy-3-(4-methylpent-3-en-1-yl)glutaryl-CoA => 7-Methyl-3-oxo-6-octenoyl-CoA. 3-Hydroxy-3-(4-methylpent-3-en-1-yl)glutaryl-CoA <=> 7-Methyl-3-oxo-6-octenoyl-CoA + Acetate (R08090, EC 4.1.3.4). Catalysed by hydroxymethylglutaryl-CoA lyase: yngG_1 (NCTC10937_01751), yngG_2 (NCTC10937_02516).
  7-Methyl-3-oxo-6-octenoyl-CoA => 5-Methylhex-4-enoyl-CoA. 7-Methyl-3-oxo-6-octenoyl-CoA + CoA <=> 5-Methylhex-4-enoyl-CoA + Acetyl-CoA (R08091, EC 2.3.1.16). Catalysed by acetyl-CoA acyltransferase: fadA_2 (NCTC10937_01945).
  (2E)-5-Methylhexa-2,4-dienoyl-CoA => 3-Hydroxy-5-methylhex-4-enoyl-CoA. (2E)-5-Methylhexa-2,4-dienoyl-CoA + H2O <=> 3-Hydroxy-5-methylhex-4-enoyl-CoA (R08093, EC 4.2.1.17). Catalysed by enoyl-CoA hydratase: echA8_2 (NCTC10937_02799); 3-hydroxyacyl-CoA dehydrogenase / enoyl-CoA hydratase / 3-hydroxybutyryl-CoA epimerase: fadJ (NCTC10937_01854); 3-hydroxyacyl-CoA dehydrogenase / enoyl-CoA hydratase / 3-hydroxybutyryl-CoA epimerase / enoyl-CoA isomerase: fadB (NCTC10937_01944).
  3-Hydroxy-5-methylhex-4-enoyl-CoA => 5-Methyl-3-oxo-4-hexenoyl-CoA. 3-Hydroxy-5-methylhex-4-enoyl-CoA + NAD+ <=> 5-Methyl-3-oxo-4-hexenoyl-CoA + NADH + H+ (R08094, EC 1.1.1.35). Catalysed by 3-hydroxyacyl-CoA dehydrogenase / enoyl-CoA hydratase / 3-hydroxybutyryl-CoA epimerase: fadJ; 3-hydroxyacyl-CoA dehydrogenase / enoyl-CoA hydratase / 3-hydroxybutyryl-CoA epimerase / enoyl-CoA isomerase: fadB.
  5-Methyl-3-oxo-4-hexenoyl-CoA => 3-Methylcrotonyl-CoA. 5-Methyl-3-oxo-4-hexenoyl-CoA + CoA <=> 3-Methylcrotonyl-CoA + Acetyl-CoA (R08095, EC 2.3.1.16). Catalysed by acetyl-CoA acyltransferase: fadA_2.
  cis-2-Methyl-5-isopropylhexa-2,5-dienoyl-CoA => 3-Hydroxy-2,6-dimethyl-5-methylene-heptanoyl-CoA. cis-2-Methyl-5-isopropylhexa-2,5-dienoyl-CoA + H2O <=> 3-Hydroxy-2,6-dimethyl-5-methylene-heptanoyl-CoA (R06411, EC 4.2.1.17). Catalysed by enoyl-CoA hydratase: echA8_2; 3-hydroxyacyl-CoA dehydrogenase / enoyl-CoA hydratase / 3-hydroxybutyryl-CoA epimerase: fadJ; 3-hydroxyacyl-CoA dehydrogenase / enoyl-CoA hydratase / 3-hydroxybutyryl-CoA epimerase / enoyl-CoA isomerase: fadB.
  trans-2-Methyl-5-isopropylhexa-2,5-dienoyl-CoA => 3-Hydroxy-2,6-dimethyl-5-methylene-heptanoyl-CoA. trans-2-Methyl-5-isopropylhexa-2,5-dienoyl-CoA + H2O <=> 3-Hydroxy-2,6-dimethyl-5-methylene-heptanoyl-CoA (R06412, EC 4.2.1.17). Catalysed by enoyl-CoA hydratase: echA8_2; 3-hydroxyacyl-CoA dehydrogenase / enoyl-CoA hydratase / 3-hydroxybutyryl-CoA epimerase: fadJ; 3-hydroxyacyl-CoA dehydrogenase / enoyl-CoA hydratase / 3-hydroxybutyryl-CoA epimerase / enoyl-CoA isomerase: fadB.
